Carbohydrates and related molecules in Propionicicella superfundia DSM 22317
Subsystem of EMBL GEMs Propionicicella superfundia DSM 22317, a genome-scale metabolic model of Propionicicella superfundia DSM 22317. It holds 6 reactions and 5 genes.
The model file names no subsystems; reactions are grouped by the subsystem or pathway that their identifiers have in BiGG, VMH, KEGG or MetaCyc, so a group may be only a fragment of its pathway.

1. Arabinose reductase (ARABRr), EC 1.1.1.2, 1.1.1.21
   L-Arabinose + H+ + NADPH <-> NADP+ + L Arabinitol  (cytosol)
   Genes: WP_028708479.1 or WP_028709186.1

2. FORAMD, EC 3.5.1.49
   H2O + Formamide -> Formate + Ammonium  (cytosol)
   Genes: WP_084635368.1

3. Gluconokinase (GNKr), EC 2.7.1.12
   ATP + D Gluconate -> 6-Phospho-D-gluconate + ADP + H+  (cytosol)
   Genes: WP_028708360.1

4. Inositol catabolic reactions  lumped (INSCR)
   ATP + 2-Inosose -> ADP + Dihydroxyacetone phosphate + 2 H+ + Malonate semialdehyde  (cytosol)

5. Methyl cis aconitase (MCA)
   2-Methylcitrate <-> Methylisocitrate  (cytosol)

6. B phosphoglucomutase (PGMT_B), EC 5.4.2.6
   Beta D glucose 6 phosphate <-> Beta D Glucose 1 phosphate  (cytosol)
   Genes: WP_084634932.1

Genes: WP_028708479.1, WP_028709186.1, WP_084635368.1, WP_028708360.1, WP_084634932.1